Pathway: Benzoate degradation - Paraflavitalea soli
KEGG pathway pseg00362
Organism: Paraflavitalea soli (Prokaryotes > Bacteria > Bacteroidota > Paraflavitalea)
The steps and any description are KEGG's general ones. This genome's genes are matched to them by orthology.
Class: Metabolism > Xenobiotics biodegradation and metabolism

Reactions:
* Cyclohexane-1-carboxylate => trans-4-Hydroxycyclohexanecarboxylate. Cyclohexane-1-carboxylate + 2 Reduced ferredoxin + Oxygen + 2 H+ <=> trans-4-Hydroxycyclohexanecarboxylate + 2 Oxidized ferredoxin + H2O (R13327, EC 1.14.15.40). Catalysed by ferredoxin, 2Fe-2S: D3H65_05005.
* Catechol => 2-Hydroxymuconate semialdehyde. Catechol + Oxygen <=> 2-Hydroxymuconate semialdehyde (R00816, EC 1.13.11.2). Catalysed by catechol 2,3-dioxygenase: D3H65_13840.
* 2-Hydroxymuconate <=> gamma-Oxalocrotonate (R03966, EC 5.3.2.6). Catalysed by 4-oxalocrotonate tautomerase: D3H65_01510.
* 3-Oxoadipyl-CoA => Succinyl-CoA + Acetyl-CoA. Succinyl-CoA + Acetyl-CoA <=> CoA + 3-Oxoadipyl-CoA (R00829, EC 2.3.1.16). Catalysed by acetyl-CoA acyltransferase: D3H65_27320.
* 3,4-Dihydroxybenzoate => 3-Carboxy-cis,cis-muconate. 3,4-Dihydroxybenzoate + Oxygen <=> 3-Carboxy-cis,cis-muconate (R01631, EC 1.13.11.3). Catalysed by protocatechuate 3,4-dioxygenase, beta subunit: D3H65_05125.
* Parapyruvate => Pyruvate. Parapyruvate <=> 2 Pyruvate (R00008, EC 4.1.3.17). Catalysed by 4-hydroxy-4-methyl-2-oxoglutarate aldolase: D3H65_30335, D3H65_15940.
* 3-Hydroxypimeloyl-CoA => 3-Oxopimeloyl-CoA. 3-Hydroxypimeloyl-CoA + NAD+ <=> 3-Oxopimeloyl-CoA + NADH + H+ (R05305, EC 1.1.1.35). Catalysed by 3-hydroxyacyl-CoA dehydrogenase: D3H65_28610.
* 3-Oxopimeloyl-CoA => Glutaryl-CoA. 3-Oxopimeloyl-CoA + CoA <=> Glutaryl-CoA + Acetyl-CoA (R05586, EC 2.3.1.16). Catalysed by acetyl-CoA acyltransferase: D3H65_27320.
* Glutaryl-CoA => Crotonoyl-CoA. Glutaryl-CoA + Electron-transferring flavoprotein <=> Crotonoyl-CoA + Reduced electron-transferring flavoprotein + CO2 (R02488, EC 1.3.8.6). Catalysed by glutaryl-CoA dehydrogenase: D3H65_30750.
* (S)-3-Hydroxybutanoyl-CoA => Acetoacetyl-CoA. (S)-3-Hydroxybutanoyl-CoA + NADP+ <=> Acetoacetyl-CoA + NADPH + H+ (R01976, EC 1.1.1.157). Catalysed by 3-hydroxybutyryl-CoA dehydrogenase: D3H65_30580, D3H65_21530, D3H65_24935.
* Acetoacetyl-CoA => Acetyl-CoA. 2 Acetyl-CoA <=> CoA + Acetoacetyl-CoA (R00238, EC 2.3.1.16, 2.3.1.9). Catalysed by acetyl-CoA C-acetyltransferase: D3H65_07520; acetyl-CoA acyltransferase: D3H65_27320.
* 4-Carboxy-4-hydroxy-2-oxoadipate <=> Oxaloacetate + Pyruvate (R00350, EC 4.1.3.17). Catalysed by 4-hydroxy-4-methyl-2-oxoglutarate aldolase: D3H65_30335, D3H65_15940.
* 3-Sulfocatechol => 2-Hydroxymuconate. 3-Sulfocatechol + Oxygen + H2O <=> 2-Hydroxymuconate + Sulfite (R07795, EC 1.13.11.2). Catalysed by catechol 2,3-dioxygenase: D3H65_13840.
